# Phytohormone action > abscisic acid

Organism: Panicum hallii
Source: MapMan bin assignment (PLAZA 5.0)

Phytohormone action > abscisic acid > biosynthesis (16):
Pahal.2G029300, Pahal.2G035000, Pahal.2G098500, Pahal.2G098800, Pahal.2G099000, Pahal.3G500300, Pahal.4G049900, Pahal.5G459100, Pahal.7G022600, Pahal.7G169500, Pahal.7G169900, Pahal.9G039000, Pahal.9G039100, Pahal.9G057900, Pahal.9G153000, Pahal.9G200900

Phytohormone action > abscisic acid > perception and signalling (21):
Pahal.1G093400 Pahal.1G120300 Pahal.1G160500 Pahal.2G005800 Pahal.2G007900 Pahal.2G274700 Pahal.3G078900 Pahal.3G154400 Pahal.3G199000 Pahal.3G293500 Pahal.4G110500 Pahal.4G174200 Pahal.5G106800 Pahal.5G268700 Pahal.7G013200 Pahal.7G189100 Pahal.7G278100 Pahal.9G375100 Pahal.9G499100 Pahal.9G515800 Pahal.9G524100

Phytohormone action > abscisic acid > conjugation and degradation (3):
- Pahal.1G362400
- Pahal.2G289300
- Pahal.6G235000

Phytohormone action > abscisic acid > transport (1):
Pahal.4G100600

Identifier: 11.1
Parent bin: Phytohormone action
Child terms with annotated genes: Phytohormone action > abscisic acid > biosynthesis (16); Phytohormone action > abscisic acid > perception and signalling (21); Phytohormone action > abscisic acid > conjugation and degradation (3); Phytohormone action > abscisic acid > transport (1)
